Homologous recombination - Faecalibacterium taiwanense
KEGG pathway ftk03440
Organism: Faecalibacterium taiwanense (Prokaryotes > Bacteria > Clostridia > Faecalibacterium)
Genes are placed on KEGG's reference pathway by orthology. The organism may not use every step.
Only part of this genome's gene assignments is listed here.
Class: Genetic Information Processing > Replication and repair

Genes
* ruvC (PXT33_002005): crossover junction endodeoxyribonuclease RuvC [K01159; EC 3.1.21.10]
* dnaB (PXT33_006745): replicative DNA helicase [K02314; EC 5.6.2.3]
* dnaG (PXT33_007070): DNA primase [K02316; EC 2.7.7.101]
* polA (PXT33_005000): DNA polymerase I [K02335; EC 2.7.7.7]
* dnaN (PXT33_000770): DNA polymerase III subunit beta [K02338; EC 2.7.7.7]
* holA (PXT33_005820): DNA polymerase III subunit delta [K02340; EC 2.7.7.7]
* dnaX (PXT33_007950): DNA polymerase III subunit gamma/tau [K02343; EC 2.7.7.7]
* ruvB (PXT33_002015): holliday junction DNA helicase RuvB [K03551; EC 5.6.2.4]
* recA (PXT33_013985): recombination protein RecA [K03553]
* recO (PXT33_008110): DNA repair protein RecO (recombination protein O) [K03584]
* recN (PXT33_008190): DNA repair protein RecN (Recombination protein N) [K03631]
* recG (PXT33_004810): ATP-dependent DNA helicase RecG [K03655; EC 5.6.2.4]
* priA (PXT33_007170): primosomal protein N' (replication factor Y) (superfamily II helicase) [K04066; EC 5.6.2.4]
* recJ (PXT33_006920): single-stranded-DNA-specific exonuclease [K07462; EC 3.1.-.-]
